MapMan bin: DNA damage response > homologous recombination repair (HR) > single-strand annealing (SSA) pathway > protein factor (RAD51D)
Species: Calamus simplicifolius
Database: MapMan bin assignment (PLAZA 5.0)
Identifier: 14.3.8.2
Parent bin: DNA damage response > homologous recombination repair (HR) > single-strand annealing (SSA) pathway

Genes assigned to this bin (2):
- CALSI_Maker00004607
- CALSI_Maker00025322
